EMBL GEMs Dethiosulfovibrio salsuginis USBA 82: Pentose phosphate pathway
Organism: Dethiosulfovibrio salsuginis USBA 82
8 reactions and 7 genes.
The model file names no subsystems; reactions are grouped by the subsystem or pathway that their identifiers have in BiGG, VMH, KEGG or MetaCyc, so a group may be only a fragment of its pathway.

1. 6-phosphogluconate dehydratase (EDD), EC 4.2.1.12
   6-Phospho-D-gluconate => 2-Dehydro-3-deoxy-D-gluconate 6-phosphate + H2O  (cytosol)

2. 2-dehydro-3-deoxy-phosphogluconate aldolase (EDA), EC 4.1.2.55
   2-Dehydro-3-deoxy-D-gluconate 6-phosphate => Glyceraldehyde 3-phosphate + Pyruvate  (cytosol)
   Genes: WP_085543890.1

3. Transaldolase (TALA), EC 2.2.1.2
   Glyceraldehyde 3-phosphate + Sedoheptulose 7-phosphate <=> D-Erythrose 4-phosphate + D-Fructose 6-phosphate  (cytosol)
   Genes: WP_085543879.1

4. Transketolase (TKT2), EC 2.2.1.1
   D-Erythrose 4-phosphate + D-Xylulose 5-phosphate <=> D-Fructose 6-phosphate + Glyceraldehyde 3-phosphate  (cytosol)
   Genes: WP_085544477.1 or (WP_085544932.1 and WP_085544949.1)

5. Transketolase (TKT1), EC 2.2.1.1
   Alpha-D-Ribose 5-phosphate + D-Xylulose 5-phosphate <=> Glyceraldehyde 3-phosphate + Sedoheptulose 7-phosphate  (cytosol)
   Genes: WP_085544477.1 or (WP_085544932.1 and WP_085544949.1)

6. Phosphofructokinase (s7p) (PFK_3), EC 2.7.1.11
   ATP + Sedoheptulose 7-phosphate => ADP + H+ + Sedoheptulose 1,7-bisphosphate  (cytosol)
   Genes: WP_085544915.1

7. Sedoheptulose-bisphosphatase (SBP), EC 3.1.3.37
   H2O + Sedoheptulose 1,7-bisphosphate => Phosphate + Sedoheptulose 7-phosphate  (cytosol)

8. Ribulose 5-phosphate 3-epimerase (RPE), EC 5.1.3.1
   D-Ribulose 5-phosphate <=> D-Xylulose 5-phosphate  (cytosol)
   Genes: WP_085544657.1

Genes: WP_085543890.1, WP_085544915.1, WP_085544657.1, WP_085543879.1, WP_085544477.1, WP_085544932.1, WP_085544949.1